Pathway: Nitrogen metabolism - Actinobacillus porcitonsillarum
KEGG pathway apor00910
Organism: Actinobacillus porcitonsillarum (Prokaryotes > Bacteria > other Gammaproteobacteria > Actinobacillus)
Genes are placed on KEGG's reference pathway by orthology. The organism may not use every step.
Class: Metabolism > Energy metabolism

[Denitrification, nitrate => nitrogen (module M00529, partly present)]
Step 1: Nitrate <=> Nitrite. Nitrite + Acceptor + H2O <=> Nitrate + Reduced acceptor (R00798, EC 1.7.99.-). Catalysed by nitrate reductase (cytochrome): DDU33_01010; nitrate reductase (cytochrome), electron transfer subunit: DDU33_00995.
  Alternative to step 1: Nitrate => Nitrite. 2 Ferrocytochrome + Nitrate <=> 2 Ferricytochrome + Nitrite + H2O (R03071, EC 1.9.6.1). Catalysed by nitrate reductase (cytochrome): DDU33_01010.
Step 2: Nitrite => Nitric oxide. Nitric oxide + H2O + Ferricytochrome c <=> Nitrite + Ferrocytochrome c + H+ (R00783, EC 1.7.2.1). Catalysed by nitrite reductase (NO-forming): nirK (DDU33_04470). Alternatively: Nitric oxide + H2O + Oxidized azurin <=> Nitrite + Reduced azurin + H+ (R00785, EC 1.7.2.1). Catalysed by nitrite reductase (NO-forming): nirK.
Step 3: Nitric oxide => Nitrous oxide. Reaction R00294. No gene is listed for this step.
Step 4: Nitrous oxide => Nitrogen. Reaction R02804. No gene is listed for this step.

[Further reactions]
  Nitrite => Ammonia. Ammonia + 2 H2O + 6 Ferricytochrome c <=> Nitrite + 6 Ferrocytochrome c + 6 H+ (R05712, EC 1.7.2.2). Catalysed by nitrite reductase (cytochrome c-552): nrfA (DDU33_04905).
  Carbamoyl phosphate => Carbamate. ATP + Carbamate <=> ADP + Carbamoyl phosphate (R01395, EC 2.7.2.2). Catalysed by carbamate kinase: arcC (DDU33_04565).
  Ammonia => L-Glutamine. ATP + L-Glutamate + Ammonia <=> ADP + Orthophosphate + L-Glutamine (R00253, EC 6.3.1.2). Catalysed by glutamine synthetase: glnA (DDU33_03990).
  L-Glutamate <=> Ammonia. L-Glutamate + NADP+ + H2O <=> 2-Oxoglutarate + Ammonia + NADPH + H+ (R00248, EC 1.4.1.4). Catalysed by glutamate dehydrogenase (NADP+): DDU33_07070.
  CO2 => HCO3-. HCO3- + H+ <=> CO2 + H2O (R10092, EC 4.2.1.1). Catalysed by carbonic anhydrase: DDU33_09035.
  Hydroxylamine => Ammonia. Ammonia + NAD+ + H2O <=> Hydroxylamine + NADH + H+ (R00143, EC 1.7.99.1). Catalysed by hydroxylamine reductase: DDU33_03980.
